Molybdopterin biosynthesis in Aquitalea magnusonii H3

Genome GCF_002217795.2 (Betaproteobacteria); 11 of 12 orthologous groups present.

- ModA, ABC-type molybdate transport system, periplasmic component (COG0725): DLM_RS09215 (WP_089083350.1, 249 aa), DLM_RS12025 (WP_089086144.1, 262 aa)
- ModB, ABC-type molybdate transport system, permease component (COG4149): DLM_RS09220 (WP_197715544.1, 228 aa)
- MoaA, GTP 3',8-cyclase MoaA (COG2896; EC 4.1.99.22): DLM_RS13870 (WP_089084558.1, 324 aa), DLM_RS22775 (WP_089084470.1, 324 aa)
- MoaC, Molybdenum cofactor biosynthesis enzyme MoaC (COG0315; EC 4.6.1.17): DLM_RS21120 (WP_089082929.1, 159 aa)
- MoaE, Molybdopterin synthase catalytic subunit MoaE (COG0314; EC 2.8.1.12): DLM_RS20210 (WP_089082498.1, 152 aa)
- MoaD, Molybdopterin synthase sulfur carrier subunit MoaD (COG1977; EC 2.8.1.12): DLM_RS20215 (WP_089082499.1, 83 aa)
- MobA, Molybdopterin-guanine dinucleotide biosynthesis protein A (COG0746; EC 2.7.7.77): DLM_RS20205 (WP_089082497.1, 194 aa)
- MobB, Molybdopterin-guanine dinucleotide biosynthesis adapter protein (COG1763): DLM_RS09905 (WP_231960144.1, 181 aa)
- ThiF, Molybdopterin biosynthesis adenylyltransferase (COG0476; EC 2.7.7.80): DLM_RS01675 (WP_089085083.1, 466 aa), DLM_RS21670 (WP_089082836.1, 251 aa)
- MoeA, Molybdopterin Mo-transferase (COG0303; EC 2.10.1.1): DLM_RS09900 (WP_089083230.1, 397 aa)
- MoaB, Molybdopterin adenylyltransferase MoaB/MogA (COG0521; EC 2.7.7.75): DLM_RS05390 (WP_089085319.1, 193 aa)
Not found in this genome: ModC (COG4148)
